Polypeptide chain elongation in Desulfobaculum bizertense DSM 18034

Class: Protein biosynthesis. Proteins placed by automatic annotation (unreviewed entries).

Other members. Genes: efp (SAMN02745702_01441, A0A1T4W1X4)
